Organism: Deinococcus terrestris. Proteins placed by automatic annotation (unreviewed entries).

Sub-pathway: formate from pyruvate
Step 1 of 1: formate C-acetyltransferase (EC 2.3.1.54). Genes: pflB (F8S09_11725, A0A7X1NWY2)
  formate + acetyl-CoA = pyruvate + CoA [RHEA:11844]

Pathway: pyruvate fermentation (fermentation) in Deinococcus terrestris.
